Streptococcus pyogenes MGAS315

Carbohydrate-active enzymes of this genome, by CAZy family (locus or protein name [GenBank protein]).
Taxonomy ID: 198466
Lineage: cellular organisms; Bacteria; Bacillati; Bacillota; Bacilli; Lactobacillales; Streptococcaceae; Streptococcus; Streptococcus pyogenes; Streptococcus pyogenes serotype M3
Glycoside Hydrolases (GH) in 27 proteins; GlycosylTransferases (GT) in 15 proteins; Polysaccharide Lyases (PL) in 8 proteins; Carbohydrate Esterases (CE) in 2 proteins; Carbohydrate-Binding Modules (CBM) in 2 proteins

GH1 (4): BglA.1 [AAM79012.1]; BglA.2 [AAM79614.1]; SpyM3_1293 [AAM79900.1]; LacG [AAM80260.1]
GH2 (1): SpyM3_1285 [AAM79892.1]
GH13 (2): DexB [AAM80302.1]; DexS [AAM80392.1]
GH18 (1): NdoS [AAM80175.1]
GH23 (1): SpyM3_0805 [AAM79412.1]
GH25 (1): SpyM3_0425 [AAM79032.1]
GH32 (1): ScrB [AAM80177.1]
GH38 (1): SpyM3_1297 [AAM79904.1]
GH73 (8): SpyM3_0581 [AAM79188.1]; SpyM3_0582 [AAM79189.1]; SpyM3_0731 [AAM79338.1]; SpyM3_0922 [AAM79529.1]; SpyM3_1208 [AAM79815.1]; SpyM3_1534 [AAM80141.1]; SpyM3_1311 [AAM79918.1]; SpyM3_1412 (short fragment) [AAM80019.1]
GH77 (1): MalQ [AAM79588.1]
GH84 (1): Hyl [AAM79901.1]
GH88 (1): SpyM3_0446 (Ugl) [AAM79053.1]
GH125 (1): SpyM3_1296 (fragment) [AAM79903.1]
GH170 (1): SpyM3_1006 [AAM79613.1]
GHnc (1): SpyM3_1096 [AAM79703.1]
GT2 (5): SpyM3_0358 [AAM78965.1]; RgpBc [AAM79130.1]; RgpEc [AAM79133.1]; SpyM3_0529 [AAM79136.1]; HasA [AAM80458.1]
GT4 (3): SpyM3_0363 [AAM78970.1]; SpyM3_0364 [AAM78971.1]; RgpAc [AAM79129.1]
GT28 (1): MurG [AAM79782.1]
GT35 (1): GlgP [AAM79587.1]
GT51 (3): Pbp1B [AAM78681.1]; Pbp1A [AAM79997.1]; Pbp2A [AAM80365.1]
GT81 (1): SpyM3_0384 [AAM78991.1]
GT119 (1): SpyM3_0431 (FtsW) [AAM79038.1]
PL8 (1): HylA [AAM79272.1]
PL12 (1): SpyM3_0442 [AAM79049.1]
PL16 (6): HylP.1 [AAM79332.1]; HylP.2 (fragment) [AAM79536.1]; HylP.3 [AAM79708.1]; HylP.4 [AAM79821.1]; HylP.6 [AAM80025.1]; SpyM3_0928 (short fragment) [AAM79535.1]
CE4 (1): SpyM3_1044 [AAM79651.1]
CE9 (1): NagA [AAM80082.1]
CBM41+CBM41+CBM48+GH13 (1): PulA [AAM80301.1]